Propanoate degradation in Roseofilum reptotaenium AO1-A

Class: Organic acid metabolism. Proteins placed by automatic annotation (unreviewed entries).

Member: aconitate hydratase (EC 4.2.1.3); 2-methylisocitrate dehydratase (EC 4.2.1.99). Genes: BI308_20960 (A0A1L9QLU7)
  citrate = D-threo-isocitrate [RHEA:10336]
  (2S,3R)-3-hydroxybutane-1,2,3-tricarboxylate = 2-methyl-cis-aconitate + H2O [RHEA:17941]
